Organism: Epibacterium ulvae. Proteins placed by automatic annotation (unreviewed entries).

Sub-pathway: 2-oxobutanoate from L-threonine
Step 1 of 1: threonine ammonia-lyase (EC 4.3.1.19). Genes: ilvA (SAMN04488118_11431, A0A1G5RE47)
  L-threonine = 2-oxobutanoate + NH4(+) [RHEA:22108]

Sub-pathway: 2-oxobutanoate from pyruvate
Step 1 of 3: (R)-citramalate synthase (EC 2.3.3.21). Genes: SAMN04488118_103105 (A0A1G5Q6U3)
  pyruvate + acetyl-CoA + H2O = (3R)-citramalate + CoA + H(+) [RHEA:19045]

Sub-pathway: L-isoleucine from 2-oxobutanoate
Step 1 of 4: acetolactate synthase (EC 2.2.1.6). Genes: SAMN04488118_11815 (A0A1G5RHY1), SAMN04488118_11814 (A0A1G5RJY6)
  2 pyruvate + H(+) = (2S)-2-acetolactate + CO2 [RHEA:25249]
Step 2 of 4: ketol-acid reductoisomerase (NADP(+)) (EC 1.1.1.86); ketol-acid reductoisomerase [NAD(P)(+)] (EC 1.1.1.383). Genes: ilvC (SAMN04488118_10896, A0A1G5R3Y4)
  (2R)-2,3-dihydroxy-3-methylbutanoate + NADP(+) = (2S)-2-acetolactate + NADPH + H(+) [RHEA:22068]
  (2R,3R)-2,3-dihydroxy-3-methylpentanoate + NADP(+) = (S)-2-ethyl-2-hydroxy-3-oxobutanoate + NADPH + H(+) [RHEA:13493]
Step 3 of 4: dihydroxy-acid dehydratase (EC 4.2.1.9). Genes: ilvD (SAMN04488118_10942, A0A1G5R6E3)
  (2R,3R)-2,3-dihydroxy-3-methylpentanoate = (S)-3-methyl-2-oxopentanoate + H2O [RHEA:27694]
  (2R)-2,3-dihydroxy-3-methylbutanoate = 3-methyl-2-oxobutanoate + H2O [RHEA:24809]
Step 4 of 4: branched-chain-amino-acid transaminase (EC 2.6.1.42). Genes: ilvE (SAMN04488118_10639, A0A1G5QWN2)
  L-isoleucine + 2-oxoglutarate = (S)-3-methyl-2-oxopentanoate + L-glutamate [RHEA:24801]
  L-valine + 2-oxoglutarate = 3-methyl-2-oxobutanoate + L-glutamate [RHEA:24813]
  L-leucine + 2-oxoglutarate = 4-methyl-2-oxopentanoate + L-glutamate [RHEA:18321]

Pathway: L-isoleucine biosynthesis (amino-acid biosynthesis) in Epibacterium ulvae.
